Pathway: Pantothenate and CoA biosynthesis - Trichormus variabilis
KEGG pathway ava00770
Organism: Trichormus variabilis (Prokaryotes > Bacteria > Cyanobacteriota > Trichormus)
The steps and any description are KEGG's general ones. This genome's genes are matched to them by orthology.
Class: Metabolism > Metabolism of cofactors and vitamins

Coenzyme A biosynthesis, pantothenate => CoA (module M00120, complete in this genome):
Step 1: Pantothenate => D-4'-Phosphopantothenate. ATP + Pantothenate <=> ADP + D-4'-Phosphopantothenate (R03018, EC 2.7.1.33). Catalysed by type III pantothenate kinase: Ava_1801.
Step 2: D-4'-Phosphopantothenate => (R)-4'-Phosphopantothenoyl-L-cysteine. CTP + D-4'-Phosphopantothenate + L-Cysteine <=> CMP + Diphosphate + (R)-4'-Phosphopantothenoyl-L-cysteine (R04231, EC 6.3.2.5). Catalysed by phosphopantothenoylcysteine decarboxylase / phosphopantothenate---cysteine ligase: Ava_3811.
Step 3: (R)-4'-Phosphopantothenoyl-L-cysteine => Pantetheine 4'-phosphate. (R)-4'-Phosphopantothenoyl-L-cysteine <=> Pantetheine 4'-phosphate + CO2 (R03269, EC 4.1.1.36). Catalysed by phosphopantothenoylcysteine decarboxylase / phosphopantothenate---cysteine ligase: Ava_3811.
Step 4: Pantetheine 4'-phosphate <=> Dephospho-CoA. ATP + Pantetheine 4'-phosphate <=> Diphosphate + Dephospho-CoA (R03035, EC 2.7.7.3). Catalysed by pantetheine-phosphate adenylyltransferase: Ava_1966.
Step 5: Dephospho-CoA => CoA. ATP + Dephospho-CoA <=> ADP + CoA (R00130, EC 2.7.1.24). Catalysed by dephospho-CoA kinase: Ava_0282.

Pantothenate biosynthesis, valine/L-aspartate => pantothenate (module M00119, partly present):
Step 1: L-Valine <=> 3-Methyl-2-oxobutanoic acid. Reaction R01214. No gene is listed for this step.
Step 2: 3-Methyl-2-oxobutanoic acid => 2-Dehydropantoate. 5,10-Methylenetetrahydrofolate + 3-Methyl-2-oxobutanoic acid + H2O <=> Tetrahydrofolate + 2-Dehydropantoate (R01226, EC 2.1.2.11). Catalysed by 3-methyl-2-oxobutanoate hydroxymethyltransferase: Ava_3909.
Step 3: 2-Dehydropantoate <=> (R)-Pantoate. (R)-Pantoate + NADP+ <=> 2-Dehydropantoate + NADPH + H+ (R02472, EC 1.1.1.169). Catalysed by 2-dehydropantoate 2-reductase: Ava_2981.
Step 4: New starting compound: L-Aspartate => beta-Alanine. L-Aspartate <=> beta-Alanine + CO2 (R00489, EC 4.1.1.11). Catalysed by aspartate 1-decarboxylase: Ava_3547.
Step 5: (R)-Pantoate + beta-Alanine => Pantothenate. ATP + (R)-Pantoate + beta-Alanine <=> AMP + Diphosphate + Pantothenate (R02473, EC 6.3.2.1). Catalysed by pantoate ligase / CMP/dCMP kinase: Ava_0964.

Further reactions:
3-Aminopropanal => beta-Alanine. 3-Aminopropanal + NAD+ + H2O <=> beta-Alanine + NADH + H+ (R00904, EC 1.2.1.3). Catalysed by aldehyde dehydrogenase (NAD+): Ava_3615.
CoA + Apo-[acyl-carrier protein] => Acyl-carrier protein + Adenosine 3',5'-bisphosphate. CoA + Apo-[acyl-carrier protein] <=> Adenosine 3',5'-bisphosphate + Acyl-carrier protein (R01625, EC 2.7.8.-). Catalysed by 4'-phosphopantetheinyl transferase: Ava_2597.
Pyruvate => (S)-2-Acetolactate. (S)-2-Acetolactate + CO2 <=> 2 Pyruvate (R00226, EC 2.2.1.6). Catalysed by acetolactate synthase I/II/III large subunit: Ava_3533, Ava_2757; acetolactate synthase I/III small subunit: Ava_2035.
(S)-2-Acetolactate => (R)-2,3-Dihydroxy-3-methylbutanoate. (R)-2,3-Dihydroxy-3-methylbutanoate + NADP+ <=> (S)-2-Acetolactate + NADPH + H+ (R04439, EC 1.1.1.86). Catalysed by ketol-acid reductoisomerase: Ava_0133.
(R)-2,3-Dihydroxy-3-methylbutanoate => 3-Methyl-2-oxobutanoic acid. (R)-2,3-Dihydroxy-3-methylbutanoate <=> 3-Methyl-2-oxobutanoic acid + H2O (R04441, EC 4.2.1.9). Catalysed by dihydroxy-acid dehydratase: Ava_B0062, Ava_0023.
Pantetheine => Pantetheine 4'-phosphate. ATP + Pantetheine <=> ADP + Pantetheine 4'-phosphate (R02971, EC 2.7.1.33). Catalysed by type III pantothenate kinase: Ava_1801.
N-((R)-Pantothenoyl)-L-cysteine => (R)-4'-Phosphopantothenoyl-L-cysteine. ATP + N-((R)-Pantothenoyl)-L-cysteine <=> ADP + (R)-4'-Phosphopantothenoyl-L-cysteine (R04391, EC 2.7.1.33). Catalysed by type III pantothenate kinase: Ava_1801.

Modules complete in this genome:
Coenzyme A biosynthesis, pantothenate => CoA (M00120)
